Pathway: Proximal tubule bicarbonate reclamation - Ictidomys tridecemlineatus (thirteen-lined ground squirrel)
KEGG pathway iti04964
Organism: Ictidomys tridecemlineatus (thirteen-lined ground squirrel) (Eukaryotes > Animals > Mammals > Rodents)
The steps and any description are KEGG's general ones. This genome's genes are matched to them by orthology.
Class: Organismal Systems > Excretory system

[Genes]
- Mdh1 (101975194): malate dehydrogenase, cytoplasmic [K00025; EC 1.1.1.37]
- Glud1 (101972703): glutamate dehydrogenase 1, mitochondrial [K00261; EC 1.4.1.3]
- Gls2 (101962133): glutaminase liver isoform, mitochondrial isoform X2 [K01425; EC 3.5.1.2]
- Gls (101978199): glutaminase kidney isoform, mitochondrial isoform X1 [K01425; EC 3.5.1.2]
- Fxyd2 (101956277): sodium/potassium-transporting ATPase subunit gamma (FXYD domain-containing ion transport regulator 2) [K01538]
- Atp1a1 (101955025): sodium/potassium-transporting ATPase subunit alpha [K01539; EC 7.2.2.13]
- Atp1a3 (101957855): sodium/potassium-transporting ATPase subunit alpha [K01539; EC 7.2.2.13]
- 101966280: sodium/potassium-transporting ATPase subunit alpha [K01539; EC 7.2.2.13]
- Atp1a2 (101966570): sodium/potassium-transporting ATPase subunit alpha [K01539; EC 7.2.2.13]
- Atp1b2 (101957451): sodium/potassium-transporting ATPase subunit beta [K01540]
- Atp1b3 (101962486): sodium/potassium-transporting ATPase subunit beta [K01540]
- Atp1b1 (101975660): sodium/potassium-transporting ATPase subunit beta [K01540]
- Atp1b4 (101977975): sodium/potassium-transporting ATPase subunit beta [K01540]
- Pck1 (101964289): phosphoenolpyruvate carboxykinase, cytosolic [GTP] [K01596; EC 4.1.1.32]
- Pck2 (101968287): phosphoenolpyruvate carboxykinase [GTP], mitochondrial [K01596; EC 4.1.1.32]
- Aqp1 (101964439): aquaporin-1 [K09864]
- Slc9a3 (101962168): solute carrier family 9 (sodium/hydrogen exchanger), member 3 [K12040]
- Slc4a4 (101969039): solute carrier family 4 (sodium bicarbonate cotransporter), member 4 [K13575]
- Slc25a10 (101961562): solute carrier family 25 (mitochondrial dicarboxylate transporter), member 10 [K13577]
- Ca2 (101977189): carbonic anhydrase 2 [K18245; EC 4.2.1.1]
- Ca4 (101976522): (RefSeq) carbonic anhydrase 4 [K18246; EC 4.2.1.1]
